MapMan bin: Coenzyme metabolism > chlorophyll metabolism > chlorophyll biosynthesis
Species: Lotus japonicus
Database: MapMan bin assignment (MapMan store resource 543)
Identifier: 7.13.1
Parent bin: Coenzyme metabolism > chlorophyll metabolism
Child terms with annotated genes: Coenzyme metabolism > chlorophyll metabolism > chlorophyll biosynthesis > magnesium-chelatase complex (4); Coenzyme metabolism > chlorophyll metabolism > chlorophyll biosynthesis > Mg-protoporphyrin IX O-methyltransferase (CHLM) (1); Coenzyme metabolism > chlorophyll metabolism > chlorophyll biosynthesis > Mg-protoporphyrin IX monomethylester cyclase complex (2); Coenzyme metabolism > chlorophyll metabolism > chlorophyll biosynthesis > protochlorophyllide oxidoreductase (POR) activities (4); Coenzyme metabolism > chlorophyll metabolism > chlorophyll biosynthesis > chlorophyll synthase (CHLG) (1); Coenzyme metabolism > chlorophyll metabolism > chlorophyll biosynthesis > chlorophyllide a oxygenase (CAO) (1); Coenzyme metabolism > chlorophyll metabolism > chlorophyll biosynthesis > divinyl chlorophyllide-a 8-vinyl-reductase (DVR) (1); Coenzyme metabolism > chlorophyll metabolism > chlorophyll biosynthesis > de novo phytyl-diphosphate biosynthesis (2)

Coenzyme metabolism > chlorophyll metabolism > chlorophyll biosynthesis > magnesium-chelatase complex (4):
lotjagi6g1v0325200 lotjagi3g1v0498300 lotjagi1g1v0673100 lotjagi2g1v0443300

Coenzyme metabolism > chlorophyll metabolism > chlorophyll biosynthesis > Mg-protoporphyrin IX O-methyltransferase (CHLM) (1):
lotjagi4g1v0422000

Coenzyme metabolism > chlorophyll metabolism > chlorophyll biosynthesis > Mg-protoporphyrin IX monomethylester cyclase complex (2):
- lotjagi1g1v0654900
- lotjagi6g1v0046300

Coenzyme metabolism > chlorophyll metabolism > chlorophyll biosynthesis > protochlorophyllide oxidoreductase (POR) activities (4):
- lotjagi3g1v0049700
- lotjagi4g1v0260600
- lotjagi4g1v0125100
- lotjagi3g1v0076400

Coenzyme metabolism > chlorophyll metabolism > chlorophyll biosynthesis > chlorophyll synthase (CHLG) (1):
lotjagi1g1v0443300

Coenzyme metabolism > chlorophyll metabolism > chlorophyll biosynthesis > chlorophyllide a oxygenase (CAO) (1):
- lotjagi1g1v0159200

Coenzyme metabolism > chlorophyll metabolism > chlorophyll biosynthesis > divinyl chlorophyllide-a 8-vinyl-reductase (DVR) (1):
- lotjagi6g1v0306300

Coenzyme metabolism > chlorophyll metabolism > chlorophyll biosynthesis > de novo phytyl-diphosphate biosynthesis (2):
lotjagi4g1v0249700, lotjagi1g1v0057100
